MapMan bin: Protein biosynthesis > mRNA quality control > NMD Nonsense-Mediated Decay > co-effector protein (UPF3)
Species: Citrus clementina
Database: MapMan bin assignment (PLAZA 5.0)
Identifier: 17.3.2.5
Parent bin: Protein biosynthesis > mRNA quality control > NMD Nonsense-Mediated Decay

Genes assigned to this bin (5):
- Ciclev10023375m.g
- Ciclev10024086m.g
- Ciclev10024224m.g
- LOC18049163 (regulator of nonsense transcripts UPF3)
- LOC18041340 (regulator of nonsense transcripts UPF3)
